A KEGG organism pathway
Organism: Candidatus Nanosynbacter lyticus (Prokaryotes > Bacteria > Bacteria incertae sedis > Nanosynbacter)
Derived from the reference map by orthology, which does not show that the pathway is active here.

Reaction sequence 1 (genes listed for only part of it):
1. D-Glucose 1-phosphate => dTDP-glucose. dTTP + D-Glucose 1-phosphate <=> Diphosphate + dTDP-glucose (R02328, EC 2.7.7.24). Catalysed by glucose-1-phosphate thymidylyltransferase: TM7x_03670.
2. dTDP-glucose => dTDP-4-oxo-6-deoxy-D-glucose. dTDP-glucose <=> dTDP-4-oxo-6-deoxy-D-glucose + H2O (R06513, EC 4.2.1.46). Catalysed by dTDP-glucose 4,6-dehydratase: TM7x_03660.
3. dTDP-4-oxo-6-deoxy-D-glucose => dTDP-4-dehydro-beta-L-rhamnose. Reaction R06514. No gene is listed for this step.
4. dTDP-4-dehydro-beta-L-rhamnose => dTDP-L-rhamnose. dTDP-L-rhamnose + NADP+ <=> dTDP-4-dehydro-beta-L-rhamnose + NADPH + H+ (R02777, EC 1.1.1.133). Catalysed by dTDP-4-dehydrorhamnose reductase: TM7x_03695.

Name of this pathway: Streptomycin biosynthesis - Candidatus Nanosynbacter lyticus
KEGG pathway sox00521
Class: Metabolism > Biosynthesis of other secondary metabolites

Streptomycin is an aminocyclitol-aminoglycoside antibiotic produced by Streptomyces griseus. Streptomycin consists of aminocyclitol (streptidine), 6-deoxyhexose (streptose), and N-methyl-L-glucosamine moieties, which are formed by independent biosynthetic pathways. All of the moieties are derived from D-glucose. The streptidine moiety is synthesized via myo-inositol, which is then oxidized at C-1 and transaminated to give scyllo-inosamine. After phosphorylation, the compound is transamidinated by arginine. The same procedure is repeated at the C-3 position. The streptose moiety is made from D-glucose via a dTDP-glucose pathway. The exact biosynthetic route for the N-methyl-L-glucosamine moiety is unknown, though the biosynthetic gene cluster have been proposed.
